Galactose metabolism in Catenovulum agarivorans DS-2

Class: Carbohydrate metabolism. Proteins placed by automatic annotation (unreviewed entries).

Member: galactokinase (EC 2.7.1.6). Genes: galK (DS2_01140, W7QX18)
  alpha-D-galactose + ATP = alpha-D-galactose 1-phosphate + ADP + H(+) [RHEA:13553]
Member: UDP-glucose--hexose-1-phosphate uridylyltransferase (EC 2.7.7.12). Genes: DS2_01135 (W7QTB5)
  alpha-D-galactose 1-phosphate + UDP-alpha-D-glucose = alpha-D-glucose 1-phosphate + UDP-alpha-D-galactose [RHEA:13989]
Member: UDP-glucose 4-epimerase (EC 5.1.3.2). Genes: DS2_02258 (W7QGA9)
  UDP-alpha-D-glucose = UDP-alpha-D-galactose [RHEA:22168]
